L-lysine biosynthesis via AAA pathway in Hebeloma cylindrosporum

Class: Amino-acid biosynthesis. Proteins placed by automatic annotation (unreviewed entries).

Sub-pathway: L-alpha-aminoadipate from 2-oxoglutarate
Step 1 of 5: homocitrate synthase (EC 2.3.3.14). Genes: M413DRAFT_74143 (A0A0C2YFX9)
  acetyl-CoA + 2-oxoglutarate + H2O = (2R)-homocitrate + CoA + H(+) [RHEA:12929]

Sub-pathway: L-lysine from L-alpha-aminoadipate (fungal route)
Step 1 of 3: L-aminoadipate-semialdehyde dehydrogenase (EC 1.2.1.31); L-2-aminoadipate reductase (EC 1.2.1.95). Genes: M413DRAFT_444755 (A0A0C3CFD1)
  (S)-2-amino-6-oxohexanoate + NADP(+) + H2O = L-2-aminoadipate + NADPH + 2 H(+) [RHEA:12304]
  (S)-2-amino-6-oxohexanoate + NAD(+) + H2O = L-2-aminoadipate + NADH + 2 H(+) [RHEA:12308]
  (S)-2-amino-6-oxohexanoate + AMP + diphosphate + NADP(+) = L-2-aminoadipate + NADPH + ATP + H(+) [RHEA:46936]
Step 3 of 3: saccharopine dehydrogenase (NAD(+), L-lysine-forming) (EC 1.5.1.7). Genes: M413DRAFT_61550 (A0A0C3CVZ1)
  L-saccharopine + NAD(+) + H2O = L-lysine + 2-oxoglutarate + NADH + H(+) [RHEA:12440]
